L-valine biosynthesis in Amborella trichopoda

Class: Amino-acid biosynthesis. Proteins placed by automatic annotation (unreviewed entries).

Sub-pathway: L-valine from pyruvate
Step 1 of 4: acetolactate synthase (EC 2.2.1.6). Genes: AMTR_s00013p00050430 (W1PRG9)
  2 pyruvate + H(+) = (2S)-2-acetolactate + CO2 [RHEA:25249]
Step 2 of 4: ketol-acid reductoisomerase (NADP(+)) (EC 1.1.1.86); ketol-acid reductoisomerase [NAD(P)(+)] (EC 1.1.1.383). Genes: AMTR_s00021p00097710 (W1PZQ4)
  (2R)-2,3-dihydroxy-3-methylbutanoate + NADP(+) = (2S)-2-acetolactate + NADPH + H(+) [RHEA:22068]
  (2R,3R)-2,3-dihydroxy-3-methylpentanoate + NADP(+) = (S)-2-ethyl-2-hydroxy-3-oxobutanoate + NADPH + H(+) [RHEA:13493]
Step 3 of 4: dihydroxy-acid dehydratase (EC 4.2.1.9). Genes: AMTR_s00039p00081330 (U5D005)
  (2R)-2,3-dihydroxy-3-methylbutanoate = 3-methyl-2-oxobutanoate + H2O [RHEA:24809]
  (2R,3R)-2,3-dihydroxy-3-methylpentanoate = (S)-3-methyl-2-oxopentanoate + H2O [RHEA:27694]

Not placed at a step:
Other members. Genes: AMTR_s00066p00141740 (U5DDC4)
